Adenosylcobalamin biosynthesis in Nocardioides zhouii

Class: Cofactor biosynthesis. Proteins placed by automatic annotation (unreviewed entries).

Sub-pathway: adenosylcobalamin from cob(II)yrinate a,c-diamide
Step 2 of 7: corrinoid adenosyltransferase (EC 2.5.1.17). Genes: EUA94_00875 (A0A4Q2T738)
  2 cob(II)alamin + reduced [electron-transfer flavoprotein] + 2 ATP = 2 adenosylcob(III)alamin + 2 triphosphate + oxidized [electron-transfer flavoprotein] + 3 H(+) [RHEA:28671]
  2 cob(II)yrinate a,c diamide + reduced [electron-transfer flavoprotein] + 2 ATP = 2 adenosylcob(III)yrinate a,c-diamide + 2 triphosphate + oxidized [electron-transfer flavoprotein] + 3 H(+) [RHEA:11528]
